Chromatin organisation > nucleosome remodeling > SWI/SNF chromatin remodeling complexes > BAF-type modules > component GLTSCR
Triticum aestivum, MapMan bin assignment (PLAZA 5.0)

Identifier: 12.4.1.2.4
Parent bin: Chromatin organisation > nucleosome remodeling > SWI/SNF chromatin remodeling complexes > BAF-type modules

Genes assigned to this bin (6):
- LOC123119917 (uncharacterized LOC123119917)
- TraesCS2D03G0659800
- LOC123185438 (uncharacterized LOC123185438)
- LOC123041342 (uncharacterized LOC123041342)
- LOC123102753 (uncharacterized LOC123102753)
- LOC123110924 (uncharacterized LOC123110924)
